One subsystem of Gut microbiome atlas model msp_0393, a genome-scale metabolic model of unclassified Ruminococcaceae (metagenomic species pangenome msp_0393): 16 reactions.
The model file names no subsystems; reactions are grouped by the subsystem or pathway that their identifiers have in BiGG, VMH, KEGG or MetaCyc, so a group may be only a fragment of its pathway.

reaction | equation | compartment | EC | gene rule | PMID
ATP:glycerone phosphotransferase | ATP + Glycerone => ADP + Glycerone-phosphate | cytosol | 2.7.1.29 | - | -
Glycerol:NAD+ oxidoreductase | NADH + H+ + Glycerone => NAD + Glycerol | cytosol | 1.1.1.6 | - | -
ATP:glycerol 3-phosphotransferase | ATP + Glycerol => ADP + Glycerol-3-phosphate | cytosol | 2.7.1.30 | - | -
acyl-CoA:sn-glycerol-3-phosphate 1-O-acyltransferase | Glycerol-3-phosphate + Acyl-CoA => CoA + 1-Acyl-sn-glycerol 3-phosphate | cytosol | 2.3.1.15 | - | -
1-acylglycerol-3-phosphate O-acyltransferase | 1-Acyl-sn-glycerol 3-phosphate + Acyl-CoA => CoA + 1,2-diacyl-sn-glycerol 3-phosphate | cytosol | 2.3.1.51 | - | -
Glycerol hydro-lyase | Glycerol => H2O + 3-Hydroxypropanal | cytosol | 4.2.1.30 | - | -
propane-1,3-diol:NAD+ 1-oxidoreductase | NADH + H+ + 3-Hydroxypropanal => NAD + 1,3-Propanediol | cytosol | 1.1.1.202 | - | -
Glycerol:NAD+ oxidoreductase | NADH + H+ + D-Glyceraldehyde => NAD + Glycerol | cytosol | 1.1.1.1, 1.1.1.2, 1.1.1.21, 1.1.1.72 | - | -
Glycerol:NADP+ oxidoreductase | NADPH + H+ + D-Glyceraldehyde => NADP + Glycerol | cytosol | 1.1.1.1, 1.1.1.2, 1.1.1.21, 1.1.1.72 | - | -
D-Glyceraldehyde:NAD+ oxidoreductase | H2O + NAD + D-Glyceraldehyde => NADH + 2 H+ + Glycerate | cytosol | 1.2.1.3 | - | -
ATP:1,2-diacylglycerol 3-phosphotransferase | ATP + 1,2-Diacyl-sn-glycerol => ADP + 1,2-diacyl-sn-glycerol 3-phosphate | cytosol | 2.7.1.107 | - | -
1,2-Diacyl-sn-glycerol acylhydrolase | H2O + 1,2-Diacyl-sn-glycerol => Carboxylic acid + H+ + Glyceride | cytosol | 3.1.1.3, 3.1.1.79 | - | -
Glycerol-ester acylhydrolase | H2O + Glyceride => Carboxylic acid + H+ + Glycerol | cytosol | 3.1.1.23, 3.1.1.79 | - | -
UDPglucose:1,2-diacylglycerol 3-D-glucosyltransferase | UDP-glucose + 1,2-Diacyl-sn-glycerol <=> UDP + Glcbeta1->3acyl2Gro | cytosol | 2.4.1.157 | - | -
Diglucosyl diacylglycerol synthase | UDP-glucose + Glcbeta1->3acyl2Gro <=> UDP + Diglucosyl-diacylglycerol | cytosol | 2.4.1.- | - | -
Digalactosyl-diacylglycerol galactohydrolase | H2O + DGDG => Galactose + MGDG | cytosol | 3.2.1.22 | - | -

Subsystem: Glycerolipid metabolism